# Vitamin B6 metabolism - Halioglobus sp. Uisw_031
KEGG pathway haui00750
Organism: Halioglobus sp. Uisw_031 (Prokaryotes > Bacteria > other Gammaproteobacteria > Halioglobus)
Genes are placed on KEGG's reference pathway by orthology. The organism may not use every step.
Only part of this genome's gene assignments is listed here.
Class: Metabolism > Metabolism of cofactors and vitamins

[Reactions]
  O-Phospho-4-hydroxy-L-threonine => 2-Amino-3-oxo-4-phosphonooxybutyrate. O-Phospho-4-hydroxy-L-threonine + NAD+ <=> 2-Amino-3-oxo-4-phosphonooxybutyrate + NADH + H+ (R05681, EC 1.1.1.262). Catalysed by 4-hydroxythreonine-4-phosphate dehydrogenase: pdxA (ABXT62_14745).
  2-Amino-3-oxo-4-phosphonooxybutyrate => 3-Amino-2-oxopropyl phosphate. 2-Amino-3-oxo-4-phosphonooxybutyrate <=> 3-Amino-2-oxopropyl phosphate + CO2 (R07406, EC 1.1.1.262). Catalysed by 4-hydroxythreonine-4-phosphate dehydrogenase: pdxA.
